1,4-dihydroxy-2-naphthoate biosynthesis in Mycobacterium asiaticum

Class: Quinol/quinone metabolism. Proteins placed by automatic annotation (unreviewed entries).

Sub-pathway: 1,4-dihydroxy-2-naphthoate from chorismate
Step 2 of 7: 2-succinyl-5-enolpyruvyl-6-hydroxy-3-cyclohexene-1-carboxylic-acid synthase (EC 2.2.1.9). Genes: menD (A5636_07410, A0A1A3MX37)
  isochorismate + 2-oxoglutarate + H(+) = 5-enolpyruvoyl-6-hydroxy-2-succinyl-cyclohex-3-ene-1-carboxylate + CO2 [RHEA:25593]
Step 4 of 7: o-succinylbenzoate synthase (EC 4.2.1.113). Genes: menC (A5636_07170, A0A1A3MY11)
  (1R,6R)-6-hydroxy-2-succinyl-cyclohexa-2,4-diene-1-carboxylate = 2-succinylbenzoate + H2O [RHEA:10196]
Step 6 of 7: 1,4-dihydroxy-2-naphthoyl-CoA synthase (EC 4.1.3.36). Genes: menB (A5636_07195, A0A1A3MY12)
  2-succinylbenzoyl-CoA + H(+) = 1,4-dihydroxy-2-naphthoyl-CoA + H2O [RHEA:26562]
